Pathway: Biosynthesis of unsaturated fatty acids - Limnohabitans sp. 63ED37-2
KEGG pathway lih01040
Organism: Limnohabitans sp. 63ED37-2 (Prokaryotes > Bacteria > Betaproteobacteria > Limnohabitans)
Derived from the reference map by orthology, which does not show that the pathway is active here.
Class: Metabolism > Lipid metabolism

Reactions
* Palmitoyl-CoA => Hexadecanoic acid. Palmitoyl-CoA + H2O <=> CoA + Hexadecanoic acid (R01274, EC 3.1.2.2, 3.1.2.-). Catalysed by acyl-CoA thioesterase I: tesA (L63ED372_01271); acyl-CoA thioesterase: L63ED372_00323.
* Stearoyl-CoA => Oleoyl-CoA. Stearoyl-CoA + 2 Ferrocytochrome b5 + Oxygen + 2 H+ <=> Oleoyl-CoA + 2 Ferricytochrome b5 + 2 H2O (R02222, EC 1.14.19.1). Catalysed by stearoyl-CoA desaturase (Delta-9 desaturase): L63ED372_02382.
* Palmitoyl-CoA => Palmitoleoyl-CoA. Palmitoyl-CoA + 2 Ferrocytochrome b5 + Oxygen + 2 H+ <=> Palmitoleoyl-CoA + 2 Ferricytochrome b5 + 2 H2O (R12173, EC 1.14.19.1). Catalysed by stearoyl-CoA desaturase (Delta-9 desaturase): L63ED372_02382.
